MapMan bin: Protein modification > glycosylation > N-linked glycosylation > dolichol-phosphate-linked oligosaccharide precursor assembly > alpha-1,2-mannosyltransferase (ALG11)
Species: Citrus clementina
Database: MapMan bin assignment (PLAZA 5.0)
Identifier: 18.1.1.4.5
Parent bin: Protein modification > glycosylation > N-linked glycosylation > dolichol-phosphate-linked oligosaccharide precursor assembly

Genes assigned to this bin (1):
- LOC18045469 (GDP-Man:Man(3)GlcNAc(2)-PP-Dol alpha-1,2-mannosyltransferase)
